AGORA2 Photorhabdus luminescens BA1: Pentose and glucuronate interconversions
Organism: Photorhabdus luminescens BA1
3 reactions and 3 genes.
Reactions are grouped by the subsystem they have in other AGORA2 strains.

1. 2,5-dioxopentanoate:NADP+ 5-oxidoreductase (25DOPOX), EC 1.2.1.3, 1.2.1.26
   2,5-Dioxopentanoate + H2O + NADP+ <-> 2-Oxoglutarate + 2 H+ + NADPH  (cytoplasm)
   Genes: BA1DRAFT_RS14960

2. arabinose-5-phosphate isomerase (A5PISO), EC 5.3.1.13
   D-ribulose 5-phosphate(2-) <-> D-Arabinose 5-phosphate  (cytoplasm)
   Genes: BA1DRAFT_RS02965

3. D-mannonate hydrolyase (MNNH), EC 4.2.1.8
   D-Mannonate -> 2-Dehydro-3-deoxy-D-gluconate + H2O  (cytoplasm)
   Genes: BA1DRAFT_RS11165